UBE2Q2: predicted functional interactions
Reactome functional interaction network. Organism: Homo sapiens.

- UBE2Q2 has a predicted functional interaction (classifier score) with MKRN3 (0.89), RNF10 (0.92).